RNA biosynthesis > transcriptional regulation > B3  transcription factor superfamily
Lonicera japonica, MapMan bin assignment (PLAZA 5.0)

Identifier: 15.5.5
Parent bin: RNA biosynthesis > transcriptional regulation
Child terms with annotated genes: RNA biosynthesis > transcriptional regulation > B3  transcription factor superfamily > transcription factor (ARF) (27); RNA biosynthesis > transcriptional regulation > B3  transcription factor superfamily > transcription factor (REM) (15); RNA biosynthesis > transcriptional regulation > B3  transcription factor superfamily > transcription factor (RAV/NGATHA) (6); RNA biosynthesis > transcriptional regulation > B3  transcription factor superfamily > transcription factor (LAV-VAL) (5); RNA biosynthesis > transcriptional regulation > B3  transcription factor superfamily > transcription factor (LAV-ABI3) (2)

RNA biosynthesis > transcriptional regulation > B3  transcription factor superfamily > transcription factor (ARF) (27):
Lj4C28T5, Lj4A917T73, Lj1C912T0, Lj9C600T2, Lj7A689G80, Lj2A112G39, Lj4C246G8, Lj1A1169G69, Lj9C281G7, Lj5C283T4, Lj1A39T31, Lj2A162T43, Lj5C745T2, Lj5C88G6, Lj1C187G5, Lj1C203T9, Lj2C322G14, Lj5C282T20, Lj4A576G36, Lj9C485G17, Lj8A205T43, Lj1C1200T8, Lj5C283G11, Lj2C1025G3, Lj2C508T16,
Lj4A547G41, Lj2C1032T5

RNA biosynthesis > transcriptional regulation > B3  transcription factor superfamily > transcription factor (REM) (15):
Lj2A1104T78 Lj2A565G28 Lj2A601G13 Lj2A75G40 Lj2C187T8 Lj4A48T71 Lj4A86T100 Lj4C144G10 Lj4C54T4 Lj4C852G0 Lj7A68T86 Lj7C16G12 Lj7C16T11 Lj7C19G3 Lj7C68G10

RNA biosynthesis > transcriptional regulation > B3  transcription factor superfamily > transcription factor (RAV/NGATHA) (6):
- Lj2P1095T14
- Lj2P144T26
- Lj2P150T22
- Lj3P1071T18
- Lj6P764T48
- Lj6P829T20

RNA biosynthesis > transcriptional regulation > B3  transcription factor superfamily > transcription factor (LAV-VAL) (5):
- Lj1C114T5
- Lj1C1212T16
- Lj3A941G99
- Lj2C1102G4
- Lj3A941G98

RNA biosynthesis > transcriptional regulation > B3  transcription factor superfamily > transcription factor (LAV-ABI3) (2):
- Lj1A1203T31
- Lj2A1135T40
